ATP6V0A4: predicted functional interactions
Reactome functional interaction network. Organism: Homo sapiens.

- ATP6V0A4 has a predicted functional interaction (classifier score) with RNASEK (0.89).